Protoheme biosynthesis in Actinoplanes derwentensis

Class: Porphyrin-containing compound metabolism. Proteins placed by automatic annotation (unreviewed entries).

Member: coproporphyrinogen III oxidase (coproporphyrin-forming) (EC 1.3.3.15). Genes: SAMN04489716_8237 (A0A1H2D787)
  coproporphyrinogen III + 3 O2 = coproporphyrin III + 3 H2O2 [RHEA:43436]
Member: coproporphyrin ferrochelatase (EC 4.99.1.9). Genes: cpfC (SAMN04489716_4879, A0A1H2BTM3)
  Fe-coproporphyrin III + 2 H(+) = coproporphyrin III + Fe(2+) [RHEA:49572]
